Organism: Halogeometricum rufum. Proteins placed by automatic annotation (unreviewed entries).

Member: tRNA-guanine(15) transglycosylase (EC 2.4.2.48). Genes: tgtA (SAMN04487947_2905, A0A1I6I5I6)
  guanosine(15) in tRNA + 7-cyano-7-carbaguanine = 7-cyano-7-carbaguanosine(15) in tRNA + guanine [RHEA:43164]
Other members. Genes: SAMN04487947_2900 (A0A1I6I5G8)

Pathway: archaeosine-tRNA biosynthesis (trna modification) in Halogeometricum rufum.
